Organism: Tripterygium wilfordii
Source: MapMan bin assignment (PLAZA 5.0)

Genes assigned to this bin (2):
- TWI36G1690
- TWI75G0239

MapMan bin: Protein homeostasis > ubiquitin-proteasome system > N-degron pathways > Arg/N-degron pathway > Arg/N-recognin activities > type-II-residues E3 ubiquitin ligase (PRT1)
Identifier: 19.2.1.2.2.2
Parent bin: Protein homeostasis > ubiquitin-proteasome system > N-degron pathways > Arg/N-degron pathway > Arg/N-recognin activities
